A KEGG organism pathway
Organism: Ottowia testudinis (Prokaryotes > Bacteria > Betaproteobacteria > Ottowia)
Projected from a reference pathway through KEGG orthologs, so not all of it need apply to this organism.

Genes:
  mutS (J1M35_08310): DNA mismatch repair protein MutS [K03555]
  mutL (J1M35_08810): DNA mismatch repair endonuclease MutL [K03572]
  J1M35_07565: UvrD-helicase domain-containing protein [K03657; EC 5.6.2.4]
  J1M35_13230: ATP-dependent helicase [K03657; EC 5.6.2.4]
  sbcB (J1M35_16610): exodeoxyribonuclease I [K01141; EC 3.1.11.1]
  xseB (J1M35_15785): exodeoxyribonuclease VII small subunit [K03602; EC 3.1.11.6]
  recJ (J1M35_07480): single-stranded-DNA-specific exonuclease RecJ [K07462; EC 3.1.-.-]
  ssb (J1M35_01670): single-stranded DNA-binding protein [K03111]
  dnaE (J1M35_06265): DNA polymerase III subunit alpha [K02337; EC 2.7.7.7]
  J1M35_00010: DNA polymerase III subunit beta [K02338; EC 2.7.7.7]
  dnaX (J1M35_13890): DNA polymerase III subunit gamma/tau [K02343; EC 2.7.7.7]
  J1M35_02525: DNA polymerase III subunit delta [K02340; EC 2.7.7.7]
  J1M35_09970: DNA polymerase III subunit delta' [K02341; EC 2.7.7.7]
  J1M35_03205: 3'-5' exonuclease [K02342; EC 2.7.7.7]
  J1M35_03235: hypothetical protein [K02342; EC 2.7.7.7]
  dnaQ (J1M35_15300): DNA polymerase III subunit epsilon [K02342; EC 2.7.7.7]
  J1M35_11530: DNA polymerase III subunit chi [K02339; EC 2.7.7.7]
  ligA (J1M35_09235): NAD-dependent DNA ligase LigA [K01972; EC 6.5.1.2]

This pathway is Mismatch repair - Ottowia testudinis.
KEGG pathway otd03430
Class: Genetic Information Processing > Replication and repair

DNA mismatch repair (MMR) is a highly conserved biological pathway that plays a key role in maintaining genomic stability. MMR corrects DNA mismatches generated during DNA replication, thereby preventing mutations from becoming permanent in dividing cells. MMR also suppresses homologous recombination and was recently shown to play a role in DNA damage signaling. Defects in MMR are associated with genome-wide instability, predisposition to certain types of cancer including HNPCC, resistance to certain chemotherapeutic agents, and abnormalities in meiosis and sterility in mammalian systems. The Escherichia coli MMR pathway has been extensively studied and is well characterized. In E. coli, the mismatch-activated MutS-MutL-ATP complex licenses MutH to incise the nearest unmethylated GATC sequence. UvrD and an exonuclease generate a gap. This gap is filled by pol III and DNA ligase. The GATC sites are then methylated by Dam. Several human MMR proteins have been identified based on their homology to E. coli MMR proteins. These include human homologs of MutS and MutL. Although E. coli MutS and MutL proteins are homodimers, human MutS and MutL homologs are heterodimers. The role of hemimethylated dGATC sites as a signal for strand discrimination is not conserved from E. coli to human. Human MMR is presumed to be nick-directed in vivo, and is thought to discriminate daughter and template strands using a strand-specific nick.
